Oxidative phosphorylation in Crenobacter caeni

Class: Energy metabolism. Proteins placed by automatic annotation (unreviewed entries).

Member: cytochrome-c oxidase (EC 7.1.1.9). Genes: ccoN (GZH52_09135, A0A6B2KRU3), ctaD (GZH52_12445, A0A6B2KU45)
  4 Fe(II)-[cytochrome c] + O2 + 8 H(+)(in) = 4 Fe(III)-[cytochrome c] + 2 H2O + 4 H(+)(out) [RHEA:11436]
Other members. Genes: ccoP (GZH52_09150, A0A6B2KS29)
